Pathway: Viral life cycle - HIV-1 - Micromonospora robiginosa
KEGG pathway mfeu03250
Organism: Micromonospora robiginosa (Prokaryotes > Bacteria > Actinomycetota > Micromonospora)
Projected from a reference pathway through KEGG orthologs, so not all of it need apply to this organism.
Class: Genetic Information Processing > Information processing in viruses

[Genes]
  H1D33_06225: peptidylprolyl isomerase [K03767; EC 5.2.1.8]
